Organism: Klenkia brasiliensis. Proteins placed by automatic annotation (unreviewed entries).

Sub-pathway: L-threonine from L-aspartate
Step 1 of 5: aspartate kinase (EC 2.7.2.4). Genes: SAMN05660324_0658 (A0A1G7MIP1)
  L-aspartate + ATP = 4-phospho-L-aspartate + ADP [RHEA:23776]
Step 2 of 5: aspartate-semialdehyde dehydrogenase (EC 1.2.1.11). Genes: asd (SAMN05660324_0657, A0A1G7MIA8)
  L-aspartate 4-semialdehyde + phosphate + NADP(+) = 4-phospho-L-aspartate + NADPH + H(+) [RHEA:24284]
Step 3 of 5: homoserine dehydrogenase (EC 1.1.1.3). Genes: SAMN05660324_3374 (A0A1G7WJP0)
  L-homoserine + NAD(+) = L-aspartate 4-semialdehyde + NADH + H(+) [RHEA:15757]
  L-homoserine + NADP(+) = L-aspartate 4-semialdehyde + NADPH + H(+) [RHEA:15761]
Step 4 of 5: homoserine kinase (EC 2.7.1.39). Genes: thrB (SAMN05660324_3376, A0A1G7WJX5)
  L-homoserine + ATP = O-phospho-L-homoserine + ADP + H(+) [RHEA:13985]
Step 5 of 5: threonine synthase (EC 4.2.3.1). Genes: SAMN05660324_3375 (A0A1G7WJD4)
  O-phospho-L-homoserine + H2O = L-threonine + phosphate [RHEA:10840]

Pathway: L-threonine biosynthesis (amino-acid biosynthesis) in Klenkia brasiliensis.
